EMBL GEMs Novosphingobium lindaniclasticum LE124: Transport, Outer Membrane Porin
Organism: Novosphingobium lindaniclasticum LE124
88 reactions and 4 genes.
The model file names no subsystems; reactions are grouped by the subsystem or pathway that their identifiers have in BiGG, VMH, KEGG or MetaCyc, so a group may be only a fragment of its pathway.

1. 3 hydroxyphenylacetic acid transport via diffusion extracellular to periplasm
   3 Hydroxyphenylacetic acid [extracellular space] <-> 3 Hydroxyphenylacetic acid [periplasm]
   Genes: WP_021234685.1

2. Acetate transport via diffusion (extracellular to periplasm)
   Acetate [extracellular space] <-> Acetate [periplasm]
   Genes: WP_021235135.1

3. Alpha-ketoglutarate transport via diffusion (extracellular to periplasm)
   2-Oxoglutarate [extracellular space] <-> 2-Oxoglutarate [periplasm]

4. D-alanyl-D-alanine (DalaDala) transport via diffusion (extracellular to periplasm)
   D-Alanyl-D-alanine [extracellular space] <-> D-Alanyl-D-alanine [periplasm]

5. AMP transport via diffusion (extracellular to periplasm)
   AMP [extracellular space] <-> AMP [periplasm]

6. L-asparagine transport via diffusion (extracellular to periplasm)
   L-Asparagine [extracellular space] <-> L-Asparagine [periplasm]

7. Arsenite transport via diffusion (extracellular to periplasm)
   Arsenite [extracellular space] <-> Arsenite [periplasm]

8. Butyrate transport via diffusion (extracellular to periplasm)
   Butyrate (n-C4:0) [extracellular space] <-> Butyrate (n-C4:0) [periplasm]
   Genes: WP_021235135.1

9. Calcium (Ca+2) transport via diffusion (extracellular to periplasm), EC 3.6.3.8
   Calcium [extracellular space] <-> Calcium [periplasm]
   Genes: WP_021235135.1

10. Cadmium (Cd+2) transport via diffusion (extracellular to periplasm)
   Cadmium [extracellular space] <-> Cadmium [periplasm]
   Genes: WP_021235135.1

11. Cellobiose transport transport via diffusion extracellular to periplasm
   Cellobiose [extracellular space] <-> Cellobiose [periplasm]
   Genes: WP_021234685.1

12. Cellobiose transport via permease
   Cellobiose [periplasm] -> Cellobiose [cytosol]

13. Chloride (Cl-1) transport via diffusion (extracellular to periplasm)
   Chloride [extracellular space] <-> Chloride [periplasm]
   Genes: WP_021235135.1

14. CMP transport via diffusion (extracellular to periplasm)
   CMP [extracellular space] <-> CMP [periplasm]

15. CO2 transport via diffusion (extracellular to periplasm)
   CO2 [extracellular space] <-> CO2 [periplasm]
   Genes: WP_021235135.1

16. Cobalt (Co+2) transport via diffusion (extracellular to periplasm)
   Co2+ [extracellular space] <-> Co2+ [periplasm]
   Genes: WP_021235135.1

17. Copper (Cu+2) transport via diffusion (extracellular to periplasm)
   Cu2+ [extracellular space] <-> Cu2+ [periplasm]
   Genes: WP_021235135.1

18. Copper (Cu+1) transport via diffusion (extracellular to periplasm)
   Cu+ [extracellular space] <-> Cu+ [periplasm]
   Genes: WP_021235135.1

19. L-cysteine transport via diffusion (extracellular to periplasm)
   L-Cysteine [extracellular space] <-> L-Cysteine [periplasm]

20. Cytidine transport via diffusion (extracellular to periplasm)
   Cytidine [extracellular space] <-> Cytidine [periplasm]

21. D-Alanine transport via diffusion (extracellular to periplasm)
   D-Alanine [extracellular space] <-> D-Alanine [periplasm]

22. DAMP transport via diffusion (extracellular to periplasm)
   DAMP [extracellular space] <-> DAMP [periplasm]

23. D-arabinose transport via diffusion (extracellular to periplasm)
   D Arabinose [extracellular space] <-> D Arabinose [periplasm]
   Genes: WP_021234685.1

24. Decanoate transport via diffusion (extracellular to periplasm)
   Decanoate (n-C10:0) [extracellular space] <-> Decanoate (n-C10:0) [periplasm]

25. DCMP transport via diffusion (extracellular to periplasm)
   DCMP [extracellular space] <-> DCMP [periplasm]

26. DGMP transport via diffusion (extracellular to periplasm)
   DGMP [extracellular space] <-> DGMP [periplasm]

27. Deoxyguanosine transport via diffusion (extracellular to periplasm)
   Deoxyguanosine [extracellular space] <-> Deoxyguanosine [periplasm]

28. DTMP transport via diffusion (extracellular to periplasm)
   DTMP [extracellular space] <-> DTMP [periplasm]

29. Ethanol transport via diffusion (extracellular to periplasm)
   Ethanol [extracellular space] <-> Ethanol [periplasm]
   Genes: WP_021235135.1

30. Iron (II) transport via diffusion (extracellular to periplasm)
   Fe2+ [extracellular space] <-> Fe2+ [periplasm]
   Genes: WP_021235135.1

31. Iron (III) transport via diffusion (extracellular to periplasm)
   Fe3+ [extracellular space] <-> Fe3+ [periplasm]
   Genes: WP_021235135.1

32. Formate transport via diffusion (extracellular to periplasm)
   Formate [extracellular space] <-> Formate [periplasm]
   Genes: WP_021235135.1

33. L-fucose transport via diffusion (extracellular to periplasm)
   L-Fucose [extracellular space] <-> L-Fucose [periplasm]

34. Fumarate transport via diffusion (extracellular to periplasm)
   Fumarate [extracellular space] <-> Fumarate [periplasm]

35. Glycero-3-phosphoethanolamine transport via diffusion (extracellular to periplasm)
   Sn-Glycero-3-phosphoethanolamine [extracellular space] <-> Sn-Glycero-3-phosphoethanolamine [periplasm]

36. Glycerophoglycerol transport via diffusion (extracellular to periplasm)
   Glycerophosphoglycerol [extracellular space] <-> Glycerophosphoglycerol [periplasm]

37. D-galactose transport via diffusion (extracellular to periplasm)
   D-Galactose [extracellular space] <-> D-Galactose [periplasm]

38. D-galacturonate transport via diffusion (extracellular to periplasm)
   D-Galacturonate [extracellular space] <-> D-Galacturonate [periplasm]
   Genes: WP_021235135.1

39. Glucose transport via diffusion (extracellular to periplasm)
   D-Glucose [extracellular space] <-> D-Glucose [periplasm]

40. D-glucuronat transport via diffusion (extracellular to periplasm)
   D-Glucuronate [extracellular space] <-> D-Glucuronate [periplasm]
   Genes: WP_021235135.1

41. Glycine betaine transport via diffusion (extracellular to periplasm)
   Glycine betaine [extracellular space] <-> Glycine betaine [periplasm]

42. Glycerol-3-phosphate transport via diffusion (extracellular to periplasm)
   Glycerol 3-phosphate [extracellular space] <-> Glycerol 3-phosphate [periplasm]

43. Glycerol transport via diffusion (extracellular to periplasm)
   Glycerol [extracellular space] <-> Glycerol [periplasm]
   Genes: WP_021235135.1

44. GMP transport via diffusion (extracellular to periplasm)
   GMP [extracellular space] <-> GMP [periplasm]

45. Guanosine transport via diffusion (extracellular to periplasm)
   Guanosine [extracellular space] <-> Guanosine [periplasm]

46. H2O transport via diffusion (extracellular to periplasm)
   H2O [extracellular space] <-> H2O [periplasm]
   Genes: WP_021233314.1 or WP_021235135.1 or WP_031342255.1 (can also be spontaneous)

47. Hydrogen transport via diffusion (extracellular to periplasm)
   H2 [extracellular space] <-> H2 [periplasm]
   Genes: WP_021235135.1

48. Mercury (Hg+2) transport via diffusion (extracellular to periplasm)
   Hg2+ [extracellular space] <-> Hg2+ [periplasm]

49. L-homoserine transport via diffusion (extracellular to periplasm)
   L-Homoserine [extracellular space] <-> L-Homoserine [periplasm]

50. Proton transport via diffusion (extracellular to periplasm)
   H+ [extracellular space] <-> H+ [periplasm]
   Genes: WP_021235135.1

51. Hypoxanthine transport via diffusion (extracellular to periplasm)
   Hypoxanthine [extracellular space] <-> Hypoxanthine [periplasm]
   Genes: WP_021235135.1

52. L-isoleucine transport via diffusion (extracellular to periplasm)
   L-Isoleucine [extracellular space] <-> L-Isoleucine [periplasm]
   Genes: WP_021235135.1

53. IMP transport via diffusion (extracellular to periplasm)
   IMP [extracellular space] <-> IMP [periplasm]

54. Potassium transport via diffusion (extracellular to periplasm)
   Potassium [extracellular space] <-> Potassium [periplasm]
   Genes: WP_021235135.1

55. L-leucine transport via diffusion (extracellular to periplasm)
   L-Leucine [extracellular space] <-> L-Leucine [periplasm]
   Genes: WP_021235135.1

56. D-Malate transport via diffusion (extracellular to periplasm)
   D-Malate [extracellular space] <-> D-Malate [periplasm]

57. Methanol transport via diffusion (extracellular to periplasm)
   Methanol [extracellular space] <-> Methanol [periplasm]
   Genes: WP_021235135.1

58. Magnesium (Mg+2) transport via diffusion (extracellular to periplasm)
   Magnesium [extracellular space] <-> Magnesium [periplasm]
   Genes: WP_021235135.1

59. Manganese (Mn+2) transport via diffusion (extracellular to periplasm)
   Mn2+ [extracellular space] <-> Mn2+ [periplasm]
   Genes: WP_021235135.1

60. Molybdate transport via diffusion (extracellular to periplasm)
   Molybdate [extracellular space] <-> Molybdate [periplasm]
   Genes: WP_021235135.1

61. Sodium transport via diffusion (extracellular to periplasm)
   Sodium [extracellular space] <-> Sodium [periplasm]
   Genes: WP_021235135.1

62. Ammonia transport via diffusion (extracellular to periplasm)
   Ammonium [extracellular space] <-> Ammonium [periplasm]
   Genes: WP_021235135.1 (can also be spontaneous)

63. Nickel transport via diffusion (extracellular to periplasm)
   Nickel [extracellular space] <-> Nickel [periplasm]
   Genes: WP_021235135.1

64. Nitrite transport via diffusion (extracellular to periplasm)
   Nitrite [extracellular space] <-> Nitrite [periplasm]
   Genes: WP_021235135.1

65. Nitrate transport via diffusion (extracellular to periplasm)
   Nitrate [extracellular space] <-> Nitrate [periplasm]
   Genes: WP_021235135.1

66. Oxaloacetate transport via diffusion extracellular to periplasm, EC 5.3.2.2
   Oxaloacetate [extracellular space] <-> Oxaloacetate [periplasm]

67. Octanoate transport via diffusion (extracellular to periplasm)
   Octanoate (n-C8:0) [extracellular space] <-> Octanoate (n-C8:0) [periplasm]

68. Orotate transport via diffusion (extracellular to periplasm)
   Orotate [extracellular space] <-> Orotate [periplasm]

69. Phosphate transport via diffusion (extracellular to periplasm)
   Phosphate [extracellular space] <-> Phosphate [periplasm]
   Genes: WP_021235135.1

70. Propionate transport via diffusion
   Propionate (n-C3:0) [extracellular space] <-> Propionate (n-C3:0) [periplasm]
   Genes: WP_021235135.1

71. Phosphonate transport via diffusion (extracellular to periplasm)
   Phosphonate [extracellular space] <-> Phosphonate [periplasm]

72. L-Prolinylglycine transport via diffusion (extracellular to periplasm)
   L-Prolinylglycine [extracellular space] <-> L-Prolinylglycine [periplasm]

73. Putrescine transport via diffusion (extracellular to periplasm)
   Putrescine [extracellular space] <-> Putrescine [periplasm]

74. Pyruvate transport via diffusion (extracellular to periplasm)
   Pyruvate [extracellular space] <-> Pyruvate [periplasm]
   Genes: WP_021235135.1

75. Raffinose transport transport via diffusion extracellular to periplasm
   Raffinose [extracellular space] <-> Raffinose [periplasm]
   Genes: WP_021234685.1

76. L-rhamnose transport via diffusion (extracellular to periplasm)
   L-Rhamnose [extracellular space] <-> L-Rhamnose [periplasm]

77. Shikimate transport via diffusion (extracellular to periplasm)
   Shikimate [extracellular space] <-> Shikimate [periplasm]

78. Sulfite transport via diffusion (extracellular to periplasm)
   Sulfite [extracellular space] <-> Sulfite [periplasm]
   Genes: WP_021235135.1

79. Sulfate transport via diffusion (extracellular to periplasm)
   Sulfate [extracellular space] <-> Sulfate [periplasm]
   Genes: WP_021235135.1

80. Spermidine transport via diffusion (extracellular to periplasm)
   Spermidine [extracellular space] <-> Spermidine [periplasm]

81. Succinate transport via diffusion (extracellular to periplasm)
   Succinate [extracellular space] <-> Succinate [periplasm]

82. Taurine transport via diffusion (extracellular to periplasm)
   Taurine [extracellular space] <-> Taurine [periplasm]
   Genes: WP_021235135.1

83. Thiosulfate transport via diffusion (extracellular to periplasm)
   Thiosulfate [extracellular space] <-> Thiosulfate [periplasm]
   Genes: WP_021235135.1

84. UMP transport via diffusion (extracellular to periplasm)
   UMP [extracellular space] <-> UMP [periplasm]

85. L-valine transport via diffusion (extracellular to periplasm)
   L-Valine [extracellular space] <-> L-Valine [periplasm]
   Genes: WP_021235135.1

86. XMP transport via diffusion (extracellular to periplasm)
   Xanthosine 5'-phosphate [extracellular space] <-> Xanthosine 5'-phosphate [periplasm]

87. Xanthosine transport via diffusion (extracellular to periplasm)
   Xanthosine [extracellular space] <-> Xanthosine [periplasm]

88. Zinc (Zn+2) transport via diffusion (extracellular to periplasm)
   Zinc [extracellular space] <-> Zinc [periplasm]
   Genes: WP_021235135.1